Organism: Ceratophyllum demersum
Source: MapMan bin assignment (PLAZA 5.0)

Genes assigned to this bin (2):
- CDE01G0680
- CDE12G0044

MapMan bin: Photosynthesis > photophosphorylation > photosystem II > assembly > assembly factor (RBD1)
Identifier: 1.1.1.3.15
Parent bin: Photosynthesis > photophosphorylation > photosystem II > assembly
